Organism: Saccharum spontaneum
Source: MapMan bin assignment (PLAZA 5.0)

Genes assigned to this bin (3):
- Sspon.04G0004420-1A
- Sspon.04G0004420-2B
- Sspon.04G0004420-3D

MapMan bin: Protein homeostasis > proteolysis > serine-type peptidase activities > S49-class plastidial protease (SppA)
Identifier: 19.4.2.5
Parent bin: Protein homeostasis > proteolysis > serine-type peptidase activities
